Teichoic acid biosynthesis in Flavonifractor plautii 1_3_50AFAA

Class: Cell wall biogenesis. Proteins placed by automatic annotation (unreviewed entries).

Member: N-acetylglucosaminyldiphosphoundecaprenol N-acetyl-beta-D-mannosaminyltransferase (EC 2.4.1.187). Genes: HMPREF9460_03425 (A0A096D8M4)
  UDP-N-acetyl-alpha-D-mannosamine + N-acetyl-alpha-D-glucosaminyl-di-trans,octa-cis-undecaprenyl diphosphate = N-acetyl-beta-D-mannosaminyl-(1->4)-N-acetyl-alpha-D-glucosaminyl di-trans,octa-cis-undecaprenyl diphosphate + UDP + H(+) [RHEA:16053]
